Arginine and proline metabolism - Natrinema pellirubrum
KEGG pathway npe00330
Organism: Natrinema pellirubrum (Prokaryotes > Archaea > Methanobacteriota > Natrinema)
The steps and any description are KEGG's general ones. This genome's genes are matched to them by orthology.
Class: Metabolism > Amino acid metabolism

## Proline biosynthesis, glutamate => proline (module M00015, complete in this genome)
1) L-Glutamate => L-Glutamyl 5-phosphate. ATP + L-Glutamate <=> ADP + L-Glutamyl 5-phosphate (R00239, EC 2.7.2.11). Catalysed by glutamate 5-kinase: Natpe_0861.
2) L-Glutamyl 5-phosphate => L-Glutamate 5-semialdehyde. L-Glutamate 5-semialdehyde + Orthophosphate + NADP+ <=> L-Glutamyl 5-phosphate + NADPH + H+ (R03313, EC 1.2.1.41). Catalysed by glutamate-5-semialdehyde dehydrogenase: Natpe_0862.
3) L-Glutamate 5-semialdehyde <=> (S)-1-Pyrroline-5-carboxylate. L-Glutamate 5-semialdehyde <=> (S)-1-Pyrroline-5-carboxylate + H2O (R03314). Non-enzymatic.
4) (S)-1-Pyrroline-5-carboxylate <=> L-Proline. L-Proline + NADP+ <=> (S)-1-Pyrroline-5-carboxylate + NADPH + H+ (R01251, EC 1.5.1.2). Catalysed by pyrroline-5-carboxylate reductase: Natpe_0860.

## Proline metabolism (module M00972, partly present)
1) L-Ornithine <=> L-Glutamate 5-semialdehyde. Reaction R00667. No gene is listed for this step.
2) L-Glutamate 5-semialdehyde <=> (S)-1-Pyrroline-5-carboxylate. L-Glutamate 5-semialdehyde <=> (S)-1-Pyrroline-5-carboxylate + H2O (R03314). Non-enzymatic.
3) (S)-1-Pyrroline-5-carboxylate <=> L-Proline. L-Proline + NAD+ <=> (S)-1-Pyrroline-5-carboxylate + NADH + H+ (R01248, EC 1.5.1.2). Catalysed by pyrroline-5-carboxylate reductase: Natpe_0860. Alternatively: Reaction R01251 (Natpe_0860), as in step 4 of module M00015.
4) L-Proline => (S)-1-Pyrroline-5-carboxylate. L-Proline + Quinone <=> (S)-1-Pyrroline-5-carboxylate + Hydroquinone (R01253, EC 1.5.5.2). Catalysed by proline dehydrogenase: Natpe_0763, Natpe_3583.

## Polyamine biosynthesis, arginine => agmatine => putrescine => spermidine (module M00133, partly present)
1) L-Arginine => Agmatine. L-Arginine <=> Agmatine + CO2 (R00566, EC 4.1.1.19). Catalysed by arginine decarboxylase: Natpe_0360.
2) Agmatine => Putrescine. Agmatine + H2O <=> Putrescine + Urea (R01157, EC 3.5.3.11). Catalysed by agmatinase: Natpe_0464.
3) New starting compound: S-Adenosyl-L-methionine => S-Adenosylmethioninamine. Reaction R00178. No gene is listed for this step.
4) S-Adenosylmethioninamine + Putrescine => Spermidine. Reaction R01920. No gene is listed for this step.

## Further reactions
* N4-Acetylaminobutanal => 4-Acetamidobutanoate. N4-Acetylaminobutanal + NAD+ + H2O <=> 4-Acetamidobutanoate + NADH + H+ (R05050, EC 1.2.1.3). Catalysed by aldehyde dehydrogenase (NAD+): Natpe_1565, Natpe_1760, Natpe_2488, Natpe_2879, Natpe_3585, Natpe_3590, Natpe_3620.
* L-Arginine => L-Ornithine. L-Arginine + H2O <=> L-Ornithine + Urea (R00551, EC 3.5.3.1). Catalysed by arginase: Natpe_1504, Natpe_1758.
* 4-Guanidinobutanamide => 4-Guanidinobutanoate. 4-Guanidinobutanamide + H2O <=> 4-Guanidinobutanoate + Ammonia (R03180, EC 3.5.1.4). Catalysed by amidase: Natpe_2147, Natpe_3549.
* 4-Aminobutyraldehyde => 4-Aminobutanoate. 4-Aminobutyraldehyde + NADP+ + H2O <=> 4-Aminobutanoate + NADPH + H+ (R01986, EC 1.2.1.3). Catalysed by aldehyde dehydrogenase (NAD+): Natpe_1565, Natpe_1760, Natpe_2488, Natpe_2879, Natpe_3585, Natpe_3590, Natpe_3620.
* 4-Aminobutyraldehyde => 4-Aminobutanoate. 4-Aminobutyraldehyde + NAD+ + H2O <=> 4-Aminobutanoate + NADH + H+ (R02549, EC 1.2.1.3). Catalysed by aldehyde dehydrogenase (NAD+): Natpe_1565, Natpe_1760, Natpe_2488, Natpe_2879, Natpe_3585, Natpe_3590, Natpe_3620.
* Creatinine <=> Creatine. Creatinine + H2O <=> Creatine (R01884, EC 3.5.2.10). Catalysed by creatinine amidohydrolase: Natpe_2617, Natpe_3413, Natpe_3769, Natpe_4252.
* N-Methylhydantoin <=> N-Carbamoylsarcosine. ATP + N-Methylhydantoin + 2 H2O <=> ADP + Orthophosphate + N-Carbamoylsarcosine (R03187, EC 3.5.2.14). Catalysed by N-methylhydantoinase A: Natpe_0255; N-methylhydantoinase B: Natpe_0254.
* L-1-Pyrroline-3-hydroxy-5-carboxylate => Hydroxyproline. Hydroxyproline + NAD+ <=> L-1-Pyrroline-3-hydroxy-5-carboxylate + NADH + H+ (R03291, EC 1.5.1.2). Catalysed by pyrroline-5-carboxylate reductase: Natpe_0860.
* L-1-Pyrroline-3-hydroxy-5-carboxylate => Hydroxyproline. Hydroxyproline + NADP+ <=> L-1-Pyrroline-3-hydroxy-5-carboxylate + NADPH + H+ (R03293, EC 1.5.1.2). Catalysed by pyrroline-5-carboxylate reductase: Natpe_0860.
* L-erythro-4-Hydroxyglutamate => (4R)-4-Hydroxy-2-oxoglutarate. L-erythro-4-Hydroxyglutamate + 2-Oxoglutarate <=> (4R)-4-Hydroxy-2-oxoglutarate + L-Glutamate (R05052, EC 2.6.1.1). Catalysed by aspartate aminotransferase: Natpe_2101, Natpe_3050.

## Compounds on the reference map, across all species
Peptide; S-Adenosyl-L-methionine; Pyruvate; L-Glutamate; Glyoxylate; L-Arginine; L-Ornithine; Urea; Putrescine; L-Proline; Agmatine; Sarcosine; p-Coumaroyl-CoA; Creatine; Spermidine; 4-Aminobutanoate; Feruloyl-CoA; 5-Aminopentanoate; N-Carbamoylputrescine; L-Aspartate 4-semialdehyde; Nitric oxide; 4-Aminobutyraldehyde; Guanidinoacetate; Spermine; D-Proline; Creatinine; Homocarnosine; 1,3-Diaminopropane; 4-Guanidinobutanoate; N-Carbamoylsarcosine; 5-Amino-2-oxopentanoic acid; S-Adenosylmethioninamine; Hydroxyproline; L-Glutamate 5-semialdehyde; N-Acetyl-L-glutamate 5-semialdehyde; Nopaline; Phosphocreatine; N-Methylhydantoin; 4-Guanidinobutanal; N-Acetylputrescine; 4-Acetamidobutanoate; 4-Guanidinobutanamide; Phosphoguanidinoacetate; L-Glutamyl 5-phosphate; N2-Succinyl-L-arginine; Norspermidine; N2-Succinyl-L-ornithine; 1-Pyrroline-2-carboxylate; 5-Guanidino-2-oxopentanoate; (S)-1-Pyrroline-5-carboxylate; Octopine; L-1-Pyrroline-3-hydroxy-5-carboxylate; trans-3-Hydroxy-L-proline; N-Succinyl-L-glutamate; N-Succinyl-L-glutamate 5-semialdehyde; N(omega)-Hydroxyarginine; N4-Acetylaminobutanal; L-4-Hydroxyglutamate semialdehyde; L-Arginine phosphate; (4R)-4-Hydroxy-2-oxoglutarate; L-erythro-4-Hydroxyglutamate; Feruloylputrescine; gamma-L-Glutamylputrescine; gamma-Glutamyl-gamma-aminobutyraldehyde; 4-(L-gamma-Glutamylamino)butanoate; Carboxyspermidine; Carboxynorspermidine; p-Coumaroylputrescine; cis-3-Hydroxy-L-proline; N1-(3-Aminopropyl)agmatine; N1-[(S)-3-amino-3-carboxypropyl]agmatine

## Modules complete in this genome
* Proline biosynthesis, glutamate => proline (M00015)

## Related pathways
* Citrate cycle (TCA cycle); Arginine biosynthesis; Alanine, aspartate and glutamate metabolism; Glycine, serine and threonine metabolism; Cysteine and methionine metabolism; Lysine degradation; beta-Alanine metabolism; D-Amino acid metabolism; Glutathione metabolism; Glyoxylate and dicarboxylate metabolism; Butanoate metabolism; Pantothenate and CoA biosynthesis
